Tetrahydrofolate interconversion in Paracellulophaga baltica

Class: One-carbon metabolism. Proteins placed by automatic annotation (unreviewed entries).

Member: glycine hydroxymethyltransferase (EC 2.1.2.1). Genes: glyA (SAMN04487992_10690, A0A1G7HI30)
  (6R)-5,10-methylene-5,6,7,8-tetrahydrofolate + glycine + H2O = (6S)-5,6,7,8-tetrahydrofolate + L-serine [RHEA:15481]
Member: methylenetetrahydrofolate reductase (NADH) (EC 1.5.1.54); methylenetetrahydrofolate reductase [NAD(P)H] (EC 1.5.1.20). Genes: SAMN04487992_101105 (A0A1G7CS34)
  (6S)-5-methyl-5,6,7,8-tetrahydrofolate + NAD(+) = (6R)-5,10-methylene-5,6,7,8-tetrahydrofolate + NADH + H(+) [RHEA:19821]
Member: methylenetetrahydrofolate dehydrogenase (NADP(+)) (EC 1.5.1.5); methenyltetrahydrofolate cyclohydrolase (EC 3.5.4.9). Genes: folD (SAMN04487992_102312, A0A1G7EGZ0)
  (6R)-5,10-methylene-5,6,7,8-tetrahydrofolate + NADP(+) = (6R)-5,10-methenyltetrahydrofolate + NADPH [RHEA:22812]
  (6R)-5,10-methenyltetrahydrofolate + H2O = (6R)-10-formyltetrahydrofolate + H(+) [RHEA:23700]
